Organism: Rattus norvegicus

Ligands in cell-cell communication lists:
Cxcl1 (Growth-regulated alpha protein): listed by ConnectomeDB2025; inferred from the human pair; PMID 10188995, 1379593, 8137938, 8550564, 8702798, 8940121, 23904157
Cxcl2 (C-X-C motif chemokine 2): listed by ConnectomeDB2025; inferred from the human pair; PMID 9260277
Cxcl6: listed by ConnectomeDB2025; inferred from the human pair; PMID 10593335, 9692902
Mif (Macrophage migration inhibitory factor): listed by ConnectomeDB2025; inferred from the human pair; PMID 17435771
Ppbp: listed by ConnectomeDB2025; inferred from the human pair; PMID 8137938, 8195702

Receptor: Cxcr2
Protein name: C-X-C chemokine receptor type 2